EMBL GEMs Sporomusa sphaeroides DSM 2875: Glyoxylate Metabolism
Organism: Sporomusa sphaeroides DSM 2875
3 reactions and 2 genes.
The model file names no subsystems; reactions are grouped by the subsystem or pathway that their identifiers have in BiGG, VMH, KEGG or MetaCyc, so a group may be only a fragment of its pathway.

1. Glycerate kinase, EC 2.7.1.31
   ATP + (R)-Glycerate -> 3-Phospho-D-glycerate + ADP + H+  (cytosol)
   Genes: SPSPH_RS15370 [WP_075757354_1]

2. Glycolate dehydrogenase (NAD), EC 1.1.1.79
   Glyoxylate + H+ + NADH -> Glycolate + NAD+  (cytosol)
   Genes: SPSPH_RS11305 [WP_075755761_1]

3. Glycolate dehydrogenase (NADP), EC 1.1.1.79
   Glyoxylate + H+ + NADPH -> Glycolate + NADP+  (cytosol)
   Genes: SPSPH_RS11305 [WP_075755761_1]

Genes: SPSPH_RS15370, SPSPH_RS11305